Organism: Eragrostis curvula
Source: MapMan bin assignment (PLAZA 5.0)

Genes assigned to this bin (12):
EJB05_44757, EJB05_40065, EJB05_17606, EJB05_57368, EJB05_32970, EJB05_17588, EJB05_36155, EJB05_55928, EJB05_36049, EJB05_18562, EJB05_25457, EJB05_42407

MapMan bin: Protein homeostasis > ubiquitin-proteasome system > ubiquitin-fold protein conjugation > MUB conjugation > conjugation E2 protein
Identifier: 19.2.2.5.2
Parent bin: Protein homeostasis > ubiquitin-proteasome system > ubiquitin-fold protein conjugation > MUB conjugation
